One subsystem of AGORA2 Peptoniphilus lacrimalis 315 B, a genome-scale metabolic model of Peptoniphilus lacrimalis 315 B, version 2.01: 11 reactions and 8 genes.
Reactions are grouped by the subsystem they have in other AGORA2 strains.

- D-ribulose 5-phosphate(2-) -> 3,4-dihydroxy-2-butanone 4-phosphate + Formate + proton in the cytoplasm. 3,4-Dihydroxy-2-butanone-4-phosphate synthase (EC 4.1.99.12), encoded by 596330.3.1510_6.peg. MetaNetX MNXR26412.
- 4-(1-D-Ribitylamino)-5-aminouracil + 3,4-dihydroxy-2-butanone 4-phosphate -> 6,7-Dimethyl-8-(1-D-ribityl)lumazine + 2 Water + hydrogenphosphate in the cytoplasm. riboflavin synthase (EC 2.5.1.9), encoded by 596330.3.1511_8.peg. MetaNetX MNXR82301.
- 2 6,7-Dimethyl-8-(1-D-ribityl)lumazine -> 4-(1-D-Ribitylamino)-5-aminouracil + Riboflavin in the cytoplasm. riboflavin synthase (EC 2.5.1.9), encoded by 596330.3.1509_10.peg. MetaNetX MNXR84099.
- ATP + Riboflavin -> ADP + FMN + proton in the cytoplasm. Riboflavin Kinase (EC 2.7.1.26), encoded by 596330.3.273_17_19.peg. KEGG R00549; MetaNetX MNXR103429.
- ATP + FMN + proton -> Flavin adenine dinucleotide oxidized + Diphosphate in the cytoplasm. FMN Adenylyltransferase (EC 2.7.7.2), encoded by 596330.3.273_17_19.peg. Rhea 17240; KEGG R00161; MetaNetX MNXR95501.
- 2,5-Diamino-6-(ribosylamino)-4-(3H)-pyrimidinone 5-phosphate + Water + proton -> 5-Amino-6-(5-phosphoribosylamino)uracil + Ammonium in the cytoplasm. diaminohydroxyphosphoribosylaminopryrimidine deaminase (25drapp) (EC 3.5.4.26), encoded by 596330.3.1508_2_5.peg.
- 5-Amino-6-(5-phosphoribosylamino)uracil + proton + Nicotinamide adenine dinucleotide phosphate - reduced -> 5-Amino-6-(5-phosphoribitylamino)uracil + Nicotinamide adenine dinucleotide phosphate in the cytoplasm. 5-amino-6-(5-phosphoribosylamino)uracil reductase (EC 1.1.1.193), encoded by 596330.3.1508_2_5.peg. MetaNetX MNXR745.
- 4 Fe2+ + 4 proton + O2 -> 4 Fe3+ + 2 Water in the cytoplasm. Ferroxidase (EC 1.16.3.1), encoded by HMPREF0628_RS06795. MetaNetX MNXR2250.
- GTP + 3 Water -> 2,5-Diamino-6-hydroxy-4-(5-phosphoribosylamino)-pyrimidine + Formate + 2 proton + Diphosphate in the cytoplasm. GTP cyclohydrolase II (EC 3.5.4.25), encoded by 596330.3.1510_6.peg. MetaNetX MNXR2835.
- 2,5-Diamino-6-hydroxy-4-(5-phosphoribosylamino)-pyrimidine + Water + proton -> 5-Amino-6-(5-phosphoribosylamino)uracil + Ammonium in the cytoplasm. diaminohydroxyphosphoribosylaminopyrimidine deaminase (EC 3.5.4.26), encoded by HMPREF0628_RS07650 and HMPREF0628_RS07650. MetaNetX MNXR82287.
- ATP + GTP -> AMP + Guanosine 3-diphosphate 5-triphosphate + proton in the cytoplasm. GTP diphosphokinase (EC 2.7.6.5), encoded by HMPREF0628_RS01085. MetaNetX MNXR69192.

Subsystem: Vitamin B2 metabolism